Organism: Solanum lycopersicum
Source: MapMan bin assignment (MapMan store resource 539)

Genes assigned to this bin (1):
- Solyc12g043100

MapMan bin: RNA processing > organelle machinery > pre-RNA splicing > mitochondrial RNA splicing > splicing factor (MISF68)
Identifier: 16.6.1.2.12
Parent bin: RNA processing > organelle machinery > pre-RNA splicing > mitochondrial RNA splicing
